A KEGG organism pathway
Organism: Frigoriglobus tundricola (Prokaryotes > Bacteria > Planctomycetota > Frigoriglobus)
The steps and any description are KEGG's general ones. This genome's genes are matched to them by orthology.

Reaction sequence 1 (genes listed for only part of it):
1. Acetyl-CoA + Oxaloacetate <=> Citrate. Citrate + CoA <=> Acetyl-CoA + H2O + Oxaloacetate (R00351, EC 2.3.3.1, 2.3.3.5). Catalysed by citrate synthase: FTUN_7116.
2. Citrate <=> cis-Aconitate. Citrate <=> cis-Aconitate + H2O (R01325, EC 4.2.1.3). Catalysed by aconitate hydratase: FTUN_2777.
3. cis-Aconitate <=> Isocitrate. Isocitrate <=> cis-Aconitate + H2O (R01900, EC 4.2.1.3). Catalysed by aconitate hydratase: FTUN_2777.
4. Isocitrate => Glyoxylate. Reaction R00479. No gene is listed for this step.
5. Acetyl-CoA + Glyoxylate => (S)-Malate. Reaction R00472 or R00473 then R10612. No gene is listed for this step.
6. (S)-Malate <=> Oxaloacetate. (S)-Malate + NAD+ <=> Oxaloacetate + NADH + H+ (R00342, EC 1.1.1.37). Catalysed by malate dehydrogenase: FTUN_2360.

Further reactions:
* Acetyl-CoA => Acetoacetyl-CoA. 2 Acetyl-CoA <=> CoA + Acetoacetyl-CoA (R00238, EC 2.3.1.9). Catalysed by acetyl-CoA C-acetyltransferase: FTUN_4288.
* (R)-3-Hydroxybutanoyl-CoA => Crotonoyl-CoA. (R)-3-Hydroxybutanoyl-CoA <=> Crotonoyl-CoA + H2O (R03027, EC 4.2.1.55). Catalysed by 3-hydroxybutyryl-CoA dehydratase: FTUN_3152, FTUN_6753.
* 2-Phosphoglycolate => Glycolate. 2-Phosphoglycolate + H2O <=> Glycolate + Orthophosphate (R01334, EC 3.1.3.18). Catalysed by phosphoglycolate phosphatase: FTUN_3186, FTUN_5523.
* Glycolate + Oxygen <=> Glyoxylate + Hydrogen peroxide (R00475, EC 1.1.3.15). Catalysed by glycolate dehydrogenase FAD-linked subunit: FTUN_2829; glycolate dehydrogenase FAD-binding subunit: FTUN_5926; glycolate dehydrogenase iron-sulfur subunit: FTUN_5927.
* Hydrogen peroxide => Oxygen. 2 Hydrogen peroxide <=> Oxygen + 2 H2O (R00009, EC 1.11.1.6). Catalysed by catalase: FTUN_4614, FTUN_8604.
* Glyoxylate + L-Glutamate => 2-Oxoglutarate + Glycine. Glycine + 2-Oxoglutarate <=> Glyoxylate + L-Glutamate (R00372, EC 2.6.1.44). Catalysed by alanine-glyoxylate transaminase / serine-glyoxylate transaminase / serine-pyruvate transaminase: FTUN_6939.
* Glyoxylate => Glycine. L-Alanine + Glyoxylate <=> Pyruvate + Glycine (R00369, EC 2.6.1.44). Catalysed by alanine-glyoxylate transaminase / serine-glyoxylate transaminase / serine-pyruvate transaminase: FTUN_6939.
* Glycine => L-Serine. 5,10-Methylenetetrahydrofolate + Glycine + H2O <=> Tetrahydrofolate + L-Serine (R00945, EC 2.1.2.1). Catalysed by glycine hydroxymethyltransferase: FTUN_7420.
* L-Serine + Glyoxylate <=> Hydroxypyruvate + Glycine (R00588, EC 2.6.1.45). Catalysed by alanine-glyoxylate transaminase / serine-glyoxylate transaminase / serine-pyruvate transaminase: FTUN_6939.
* Hydroxypyruvate => D-Glycerate. D-Glycerate + NAD+ <=> Hydroxypyruvate + NADH + H+ (R01388, EC 1.1.1.26). Catalysed by glyoxylate reductase: FTUN_4454.
* Glycine => Ammonia. Glycine + Tetrahydrofolate + NAD+ <=> 5,10-Methylenetetrahydrofolate + Ammonia + CO2 + NADH + H+ (R01221, EC 1.4.1.27). Catalysed by glycine cleavage system P protein (glycine dehydrogenase) subunit 1: FTUN_3987; glycine cleavage system P protein (glycine dehydrogenase) subunit 2: FTUN_3984; dihydrolipoyl dehydrogenase: FTUN_3766, FTUN_2029; glycine cleavage system T protein (aminomethyltransferase): FTUN_3990; glycine cleavage system H protein: FTUN_3989, FTUN_6572.
* Formate <=> CO2. Formate + NAD+ <=> H+ + CO2 + NADH (R00519, EC 1.17.1.9). Catalysed by formate dehydrogenase major subunit: FTUN_8149; formate dehydrogenase iron-sulfur subunit: FTUN_8148; formate dehydrogenase beta subunit: FTUN_0543.
* Glycolate => Glyoxylate. Glycolate + Acceptor <=> Glyoxylate + Reduced acceptor (R00476, EC 1.1.99.14). Catalysed by glycolate dehydrogenase FAD-linked subunit: FTUN_2829; glycolate dehydrogenase FAD-binding subunit: FTUN_5926; glycolate dehydrogenase iron-sulfur subunit: FTUN_5927.
* Glycolate <=> Glyoxylate. Glycolate + NAD+ <=> Glyoxylate + NADH + H+ (R00717, EC 1.1.1.26). Catalysed by glyoxylate reductase: FTUN_4454.
* L-Glutamate => L-Glutamine. ATP + L-Glutamate + Ammonia <=> ADP + Orthophosphate + L-Glutamine (R00253, EC 6.3.1.2). Catalysed by glutamine synthetase: FTUN_0141, FTUN_0174.
* L-Glutamine + 2-Oxoglutarate => L-Glutamate. 2 L-Glutamate + 2 Oxidized ferredoxin <=> L-Glutamine + 2-Oxoglutarate + 2 Reduced ferredoxin + 2 H+ (R00021, EC 1.4.7.1). Catalysed by glutamate synthase (ferredoxin): FTUN_8218.
* Hydroxypyruvate <=> 2-Hydroxy-3-oxopropanoate (R01394, EC 5.3.1.22). Catalysed by hydroxypyruvate isomerase: FTUN_7334.
* D-Glycerate => 2-Phospho-D-glycerate. D-Glycerate + ATP <=> 2-Phospho-D-glycerate + ADP (R08572, EC 2.7.1.165). Catalysed by glycerate 2-kinase: FTUN_7000.
* Acetate => Acetyl-CoA. ATP + Acetate + CoA <=> AMP + Diphosphate + Acetyl-CoA (R00235, EC 6.2.1.1). Catalysed by acetyl-CoA synthetase: FTUN_7016.
* 4-Hydroxy-2-oxoglutarate <=> Pyruvate + Glyoxylate (R00470, EC 4.1.3.42). Catalysed by 2-dehydro-3-deoxyphosphogluconate aldolase / (4S)-4-hydroxy-2-oxoglutarate aldolase: FTUN_4896.
* N-Formylderivatives => Formate. L-Formylkynurenine + H2O <=> Formate + L-Kynurenine (R01959, EC 3.5.1.9). Catalysed by arylformamidase: FTUN_5700.
* meso-Tartaric acid <=> 2-Hydroxy-3-oxosuccinate. meso-Tartaric acid + NAD+ <=> 2-Hydroxy-3-oxosuccinate + NADH + H+ (R02545, EC 1.1.1.93). Catalysed by tartrate dehydrogenase/decarboxylase / D-malate dehydrogenase: FTUN_3720.
* (R,R)-Tartaric acid <=> 2-Hydroxy-3-oxosuccinate. (R,R)-Tartaric acid + NAD+ <=> 2-Hydroxy-3-oxosuccinate + NADH + H+ (R06180, EC 1.1.1.93). Catalysed by tartrate dehydrogenase/decarboxylase / D-malate dehydrogenase: FTUN_3720.

Compounds on the reference map, across all species:
Oxygen; CO2; Ammonia; Pyruvate; Acetyl-CoA; L-Glutamate; 2-Oxoglutarate; Hydrogen peroxide; Acetate; Oxaloacetate; Glycine; Succinate; Glyoxylate; Formate; L-Glutamine; L-Serine; Succinyl-CoA; Propanoyl-CoA; Glycerone phosphate; Butanoyl-CoA; (S)-Malate; Citrate; Glycolate; Hydroxypyruvate; 3-Phospho-D-glycerate; Oxalate; D-Glycerate; Glycolaldehyde; Isocitrate; Oxalyl-CoA; Acetoacetyl-CoA; cis-Aconitate; meso-Tartaric acid; 2-Phospho-D-glycerate; (S)-Methylmalonyl-CoA; Formyl-CoA; Crotonoyl-CoA; Pentanoyl-CoA; (R,R)-Tartaric acid; Dihydroxyfumarate; 2-Phosphoglycolate; 4-Hydroxy-2-oxoglutarate; 2-Hydroxy-3-oxopropanoate; D-Ribulose 1,5-bisphosphate; (R)-Methylmalonyl-CoA; Ethylene glycol; Mesaconate; 3-Ethylmalate; 3-Oxalomalate; 3-Propylmalate; Formyl phosphate; 2-Hydroxy-3-oxoadipate; 2-Hydroxy-3-oxosuccinate; trans-2,3-Epoxysuccinate; (R)-3-Hydroxybutanoyl-CoA; L-threo-3-Methylaspartate; L-Malyl-CoA; L-erythro-3-Methylmalyl-CoA; 2-Methylfumaryl-CoA; N-Formylderivatives; (2S)-Ethylmalonyl-CoA; (2S)-Methylsuccinyl-CoA; (2R)-Ethylmalonyl-CoA; D-Ribulose 1-phosphate

Name of this pathway: Glyoxylate and dicarboxylate metabolism - Frigoriglobus tundricola
KEGG pathway ftj00630
Class: Metabolism > Carbohydrate metabolism

Modules complete in this genome:
* Glycine cleavage system (M00621)

Related pathways:
* Glycolysis / Gluconeogenesis; Citrate cycle (TCA cycle); Pentose phosphate pathway; Ascorbate and aldarate metabolism; Fatty acid degradation; Purine metabolism; Alanine, aspartate and glutamate metabolism; Glycine, serine and threonine metabolism; Pyruvate metabolism; Carbon fixation by Calvin cycle; Vitamin B6 metabolism; Nitrogen metabolism
